Organism: Nocardia neocaledoniensis. Proteins placed by automatic annotation (unreviewed entries).

Sub-pathway: XMP from IMP
Step 1 of 1: IMP dehydrogenase (EC 1.1.1.205). Genes: guaB (DFR69_103199, A0A317NQR5)
  IMP + NAD(+) + H2O = XMP + NADH + H(+) [RHEA:11708]

Pathway: XMP biosynthesis via de novo pathway (purine metabolism) in Nocardia neocaledoniensis.
